Organism: Rattus norvegicus (translated from human by orthology)
Evidence: text mining, prediction, high-throughput screens or automatic expansion of pathway diagrams; not curated as such by hand

Text-mined or predicted regulation:
1. Rock1 acts on [this gene product] [NetworKIN; PMID 17570479]
2. Rps6ka3 acts on [this gene product] [NetworKIN; PMID 17570479]
3. Transcription factors without a cited paper, each regulates transcription of [this gene product]: A0A0G2K331, A0A8I5ZJF5, A0A8I6AE94, A0A8I6AMA1, A6I0N3, A6IHA5, A6KCI3, Ascl1, Atf7, Bhlhe40, Crem, E2f4, E2f5, E2f6, Fli1, Hsf1, Ikzf1, Irf2, Irf9, Kdm5b, Klf1, Mafg, Max, Maz, Mbd3, Mynn, Neurod1, Nfe2, Nfe2l2, Nr2f1, Nr2f2, Pknox1, Q6MG87, Smad1, Srebf1, Tcf3, Tcf7, Tfdp1, Twist1, Zbtb7a, Zeb2, Zfp318, Zfp644, Zkscan1, Znf24, Znf740 [ReMap, DoRothEA confidence D]; A0A8I5ZMQ8, A6IHU9, Ets1 [PAZAR, DoRothEA confidence D]; A6IXY6, A6K7B1, A6KID6, Cebpb, Ep300, Fosl2, Foxa1 [ENCODE-distal]; A6JIQ4 [ARACNe-GTEx, JASPAR, ReMap, DoRothEA confidence B]; Egr1 [ENCODE-proximal, PAZAR, ReMap, DoRothEA confidence B]; Gata2, Rad21, Tal1 [ENCODE-proximal]; Meis2 [ARACNe-GTEx, ReMap, DoRothEA confidence C]; Tfap2c [HOCOMOCO, PAZAR, DoRothEA confidence C]; Zfp263 [PAZAR, ReMap, DoRothEA confidence B]

Target: Kcnh2
Identifier: F1LN86